A KEGG organism pathway
Organism: Anneissia japonica (feather star) (Eukaryotes > Animals > other Deuterostomes > Echinoderms)
Projected from a reference pathway through KEGG orthologs, so not all of it need apply to this organism.

Reaction sequence 1
(1) L-Tyrosine <=> 3-(4-Hydroxyphenyl)pyruvate. L-Tyrosine + 2-Oxoglutarate <=> 3-(4-Hydroxyphenyl)pyruvate + L-Glutamate (R00734, EC 2.6.1.1, 2.6.1.5). Catalysed by tyrosine aminotransferase: 117106895; aspartate aminotransferase, cytoplasmic: 117105736; aspartate aminotransferase, mitochondrial: 117107527.
(2) 3-(4-Hydroxyphenyl)pyruvate => Homogentisate. 3-(4-Hydroxyphenyl)pyruvate + Oxygen <=> Homogentisate + CO2 (R02521, EC 1.13.11.27). Catalysed by 4-hydroxyphenylpyruvate dioxygenase: 117118773.
(3) Homogentisate => 4-Maleylacetoacetate. Homogentisate + Oxygen <=> 4-Maleylacetoacetate (R02519, EC 1.13.11.5). Catalysed by homogentisate 1,2-dioxygenase: 117120101.
(4) 4-Maleylacetoacetate <=> 4-Fumarylacetoacetate (R03181, EC 5.2.1.2). Catalysed by maleylacetoacetate isomerase: 117121929.
(5) 4-Fumarylacetoacetate => Acetoacetate + Fumarate. Acetoacetate + Fumarate <=> 4-Fumarylacetoacetate + H2O (R01364, EC 3.7.1.2). Catalysed by fumarylacetoacetase: 117115734.

Reaction sequence 2 (genes listed for only part of it)
(1) L-Tyrosine => 3,4-Dihydroxy-L-phenylalanine. Tetrahydrobiopterin + L-Tyrosine + Oxygen <=> 3,4-Dihydroxy-L-phenylalanine + Dihydrobiopterin + H2O (R01815, EC 1.14.16.2). Catalysed by tyrosine 3-monooxygenase: 117104885.
(2) 3,4-Dihydroxy-L-phenylalanine => Dopamine. 3,4-Dihydroxy-L-phenylalanine <=> Dopamine + CO2 (R02080, EC 4.1.1.28). Catalysed by aromatic-L-amino-acid/L-tryptophan decarboxylase: 117112026, 117116137, 117100623.
(3) Dopamine => L-Noradrenaline. Reaction R02535. No gene is listed for this step.
(4) L-Noradrenaline => L-Adrenaline. Reaction R02533. No gene is listed for this step.

Further reactions
* L-Tyrosine => Tyramine. L-Tyrosine <=> Tyramine + CO2 (R00736, EC 4.1.1.28). Catalysed by aromatic-L-amino-acid/L-tryptophan decarboxylase: 117112026, 117116137, 117100623.
* Tyramine => 4-Hydroxyphenylacetaldehyde. Tyramine + H2O + Oxygen <=> 4-Hydroxyphenylacetaldehyde + Ammonia + Hydrogen peroxide (R02382, EC 1.4.3.4). Catalysed by monoamine oxidase: 117114116, 117116816, 117116835, 117100214, 117119755, 117119766, 117103247.
* 3-Fumarylpyruvate => Pyruvate + Fumarate. 3-Fumarylpyruvate + H2O <=> Fumarate + Pyruvate (R01085, EC 3.7.1.5). Catalysed by acylpyruvate hydrolase: 117102580.
* Dopamine => 3,4-Dihydroxyphenylacetaldehyde. Dopamine + H2O + Oxygen <=> 3,4-Dihydroxyphenylacetaldehyde + Ammonia + Hydrogen peroxide (R04300, EC 1.4.3.4). Catalysed by monoamine oxidase: 117114116, 117116816, 117116835, 117100214, 117119755, 117119766, 117103247.
* 3-Methoxytyramine => 3-Methoxy-4-hydroxyphenylacetaldehyde. 3-Methoxytyramine + H2O + Oxygen <=> 3-Methoxy-4-hydroxyphenylacetaldehyde + Hydrogen peroxide + Ammonia (R04890, EC 1.4.3.4). Catalysed by monoamine oxidase: 117114116, 117116816, 117116835, 117100214, 117119755, 117119766, 117103247.
* L-Noradrenaline => 3,4-Dihydroxymandelaldehyde. L-Noradrenaline + H2O + Oxygen <=> 3,4-Dihydroxymandelaldehyde + Ammonia + Hydrogen peroxide (R02532, EC 1.4.3.4). Catalysed by monoamine oxidase: 117114116, 117116816, 117116835, 117100214, 117119755, 117119766, 117103247.
* L-Normetanephrine => 3-Methoxy-4-hydroxyphenylglycolaldehyde. L-Normetanephrine + H2O + Oxygen <=> 3-Methoxy-4-hydroxyphenylglycolaldehyde + Ammonia + Hydrogen peroxide (R04893, EC 1.4.3.4). Catalysed by monoamine oxidase: 117114116, 117116816, 117116835, 117100214, 117119755, 117119766, 117103247.
* L-Adrenaline => 3,4-Dihydroxymandelaldehyde. L-Adrenaline + H2O + Oxygen <=> 3,4-Dihydroxymandelaldehyde + Methylamine + Hydrogen peroxide (R02919, EC 1.4.3.4). Catalysed by monoamine oxidase: 117114116, 117116816, 117116835, 117100214, 117119755, 117119766, 117103247.
* L-Metanephrine => 3-Methoxy-4-hydroxyphenylglycolaldehyde. L-Metanephrine + H2O + Oxygen <=> 3-Methoxy-4-hydroxyphenylglycolaldehyde + Hydrogen peroxide + Methylamine (R04894, EC 1.4.3.4). Catalysed by monoamine oxidase: 117114116, 117116816, 117116835, 117100214, 117119755, 117119766, 117103247.
* 3,4-Dihydroxyphenylethyleneglycol <=> 3,4-Dihydroxymandelaldehyde. 3,4-Dihydroxyphenylethyleneglycol + NAD+ <=> 3,4-Dihydroxymandelaldehyde + NADH + H+ (R04880, EC 1.1.1.1). Catalysed by S-(hydroxymethyl)glutathione dehydrogenase / alcohol dehydrogenase: 117109933.

This pathway is Tyrosine metabolism - Anneissia japonica (feather star).
KEGG pathway ajc00350
Class: Metabolism > Amino acid metabolism

Modules complete in this genome
* Tyrosine degradation, tyrosine => homogentisate (M00044)
